One subsystem of EMBL GEMs Gordonia bronchialis DSM 43247, a genome-scale metabolic model of Gordonia bronchialis DSM 43247: 19 reactions and 17 genes.
The model file names no subsystems; reactions are grouped by the subsystem or pathway that their identifiers have in BiGG, VMH, KEGG or MetaCyc, so a group may be only a fragment of its pathway.

reaction | equation | compartment | EC | gene rule | PMID
3-hydroxyisobutyryl-CoA hydrolase | H2O + (S)-3-Hydroxyisobutyryl-CoA → Coenzyme A + H+ + 3-Hydroxy-2-methylpropanoate | cytosol | 3.1.2.4 | - | -
3-hydroxyisobutyrate dehydrogenase | Nicotinamide adenine dinucleotide + 3-Hydroxy-2-methylpropanoate → H+ + Nicotinamide adenine dinucleotide - reduced + (S)-Methylmalonate semialdehyde | cytosol | 1.1.1.35 | WP_012835579.1 | -
Acetolactate synthase | H+ + 2 Pyruvate → (S)-2-Acetolactate + CO2 | cytosol | 2.2.1.6 | WP_012834950.1 and WP_012834951.1 | -
Acyl CoA dehydrogenase  isobutyryl CoA | O2 + 2 Isobutyryl-CoA → 2 H2O + 2 2-Methylprop-2-enoyl-CoA | cytosol | 1.3.99.2 | WP_012833213.1 or WP_041920624.1 | -
Dihydroxy-acid dehydratase (2,3-dihydroxy-3-methylbutanoate) | (R)-2,3-Dihydroxy-3-methylbutanoate → 3-Methyl-2-oxobutanoate + H2O | cytosol | 4.2.1.9 | WP_012834322.1 or WP_012834953.1 | -
2-isopropylmalate synthase | 3-Methyl-2-oxobutanoate + Acetyl-CoA + H2O → 3-Carboxy-3-hydroxy-4-methylpentanoate + Coenzyme A + H+ | cytosol | 2.3.3.13 | WP_012832377.1 | -
2-isopropylmalate hydratase | 2-Isopropylmaleate + H2O ⇌ 3-Carboxy-3-hydroxy-4-methylpentanoate | cytosol | 4.2.1.33 | WP_012834935.1 and WP_012834936.1 | -
Valine dehydrogenase | H2O + Nicotinamide adenine dinucleotide + L-Valine ⇌ 3-Methyl-2-oxobutanoate + H+ + Nicotinamide adenine dinucleotide - reduced + Ammonium | cytosol | 1.4.1.23, 1.4.1.9 | WP_012835776.1 | -
Valine transaminase | 2-Oxoglutarate + L-Valine ⇌ 3-Methyl-2-oxobutanoate + L-Glutamate | cytosol | 2.6.1.6 | WP_041919921.1 | -
Isoleucine transaminase | 2-Oxoglutarate + L-Isoleucine ⇌ (S)-3-Methyl-2-oxopentanoate + L-Glutamate | cytosol | 2.6.1.42 | WP_041919921.1 | -
Leucine transaminase | 2-Oxoglutarate + L-Leucine ⇌ 4-Methyl-2-oxopentanoate + L-Glutamate | cytosol | 2.6.1.67 | WP_041919921.1 | -
L leucine dehydrogenase | H2O + L-Leucine + Nicotinamide adenine dinucleotide ⇌ 4-Methyl-2-oxopentanoate + H+ + Nicotinamide adenine dinucleotide - reduced + Ammonium | cytosol | 1.4.1.9 | WP_012835776.1 | -
3-isopropylmalate dehydrogenase | 3-Carboxy-2-hydroxy-4-methylpentanoate + Nicotinamide adenine dinucleotide → 3-Carboxy-4-methyl-2-oxopentanoate + H+ + Nicotinamide adenine dinucleotide - reduced | cytosol | 1.1.1.85 | WP_012834945.1 | -
2-Oxo-4-methyl-3-carboxypentanoate decarboxylation | 3-Carboxy-4-methyl-2-oxopentanoate + H+ → 4-Methyl-2-oxopentanoate + CO2 | cytosol | 1.1.1.85 | none (spontaneous) | -
3-isopropylmalate dehydratase | 3-Carboxy-2-hydroxy-4-methylpentanoate ⇌ 2-Isopropylmaleate + H2O | cytosol | 4.2.1.33 | WP_012834935.1 and WP_012834936.1 | -
L-threonine deaminase | L-Threonine → 2-Oxobutanoate + Ammonium | cytosol | 4.3.1.19 | WP_012833458.1 or WP_012833578.1 or WP_012834714.1 | -
2-aceto-2-hydroxybutanoate synthase | 2-Oxobutanoate + H+ + Pyruvate → (S)-2-Aceto-2-hydroxybutanoate + CO2 | cytosol | 2.2.1.6 | - | -
Ketol-acid reductoisomerase (2-Acetolactate) | (S)-2-Aceto-2-hydroxybutanoate + H+ + Nicotinamide adenine dinucleotide phosphate - reduced ⇌ (R)-2,3-Dihydroxy-3-methylpentanoate + Nicotinamide adenine dinucleotide phosphate | cytosol | 1.1.1.86 | WP_012834949.1 | -
Dihydroxy-acid dehydratase (2,3-dihydroxy-3-methylpentanoate) | (R)-2,3-Dihydroxy-3-methylpentanoate → (S)-3-Methyl-2-oxopentanoate + H2O | cytosol | 4.2.1.9 | WP_012834953.1 | -

Subsystem: Valine, leucine, and isoleucine metabolism